Organism: Caenorhabditis elegans
EC: 1.13.11.5

## Reactions catalysed
Homogentisic acid + Oxygen => Maleylacetoacetic acid

Enzyme or complex: Homogentisate 1,2-dioxygenase (hgo-1, UniProt Q9NJP3)